Pathway: Porphyrin metabolism - Occallatibacter bavaricus
KEGG pathway obv00860
Organism: Occallatibacter bavaricus (Prokaryotes > Bacteria > Acidobacteriota > Occallatibacter)
The steps and any description are KEGG's general ones. This genome's genes are matched to them by orthology.
Only part of this genome's gene assignments is listed here.
Class: Metabolism > Metabolism of cofactors and vitamins

[Reactions]
- L-Glutamyl-tRNA(Glu) => (S)-4-Amino-5-oxopentanoate. L-Glutamyl-tRNA(Glu) + NADPH + H+ <=> (S)-4-Amino-5-oxopentanoate + tRNA(Glu) + NADP+ (R04109, EC 1.2.1.70). Catalysed by glutamyl-tRNA reductase: hemA (P8935_15920).
